Fatty Acid Degradation in Empedobacter falsenii
Subsystem of 343874.12 (emmamglass/ProbioticsAndWomensHealth), a genome-scale metabolic model of Empedobacter falsenii. It holds 7 reactions and 14 genes.
The model file names no subsystems; reactions are grouped by the subsystem or pathway that their identifiers have in BiGG, VMH, KEGG or MetaCyc, so a group may be only a fragment of its pathway.
The model names genes by KEGG entries, such as paej:H70737_30070. These are probably homologs, not this organism's own genes.

reaction | equation | compartment | EC | gene rule | PMID
rxn05871_c: primary_alcohol:NAD+ oxidoreductase | 1-Alcohol + NAD <=> RCHO + NADH + H+ | cytosol | 1.1.1.1, 1.1.1.71 | paej:H70737_30070 or ccau:EG346_16240 | -
rxn15053_c: Aldehyde:NAD+ oxidoreductase | H2O + NAD + RCHO <=> Fatty acid + NADH + 2 H+ | cytosol | 1.2.1.3, 1.2.1.5 | efal:FH779_10450 or efal:FH779_08560 or sld:T261_0279 | -
rxn01802_c: Glutaryl-CoA:(acceptor) 2,3-oxidoreductase (decarboxylating) | FAD + H+ + Glutaryl-CoA <=> Crotonyl-CoA + CO2 + FADH2 | cytosol | 1.3.99.7 | efal:FH779_10455 or efal:FH779_05295 | -
rxn31412_c: Butanoyl-CoA:oxygen 2-oxidoreductase | FAD + Butyryl-CoA <=> Crotonyl-CoA + FADH2 | cytosol | 1.3.3.6, 1.3.8.1, 1.3.99.- | gaa:HX109_08920 or eat:EAT1b_0815 or gka:GK3393 or fnu:FN1424 | -
rxn34630_c: Probable Enoyl-Coa Hydratase/Isomerase | H2O + Crotonyl-CoA <=> (S)-3-Hydroxybutyryl-CoA | cytosol | 4.2.1.-, 4.2.1.17, 4.2.1.55 | efal:FH779_01075 | -
rxn27455_c: Long-Chain-3-Hydroxyacyl-Coa Dehydrogenase | (S)-3-Hydroxybutyryl-CoA + NAD <=> NADH + H+ + Acetoacetyl-CoA | cytosol | 1.1.1.211, 1.1.1.35 | efal:FH779_02860 | -
rxn31210_c: Acetyl-Coa C-Acyltransferase, Putative / 3-Ketoacyl-Coa Thiolase, Putative | 2 Acetyl-CoA <=> CoA + Acetoacetyl-CoA | cytosol | 2.3.1.9 | efal:FH779_04355 | -

Genes: efal:FH779_02860, paej:H70737_30070, ccau:EG346_16240, efal:FH779_10455, efal:FH779_05295, gaa:HX109_08920, eat:EAT1b_0815, gka:GK3393, fnu:FN1424, efal:FH779_10450, efal:FH779_08560, sld:T261_0279, efal:FH779_04355, efal:FH779_01075